Peptidoglycan recycling in Telluria aromaticivorans

Class: Cell wall biogenesis. Proteins placed by automatic annotation (unreviewed entries).

Member: anhydro-N-acetylmuramic acid kinase (EC 2.7.1.170). Genes: anmK (HGB41_16610, A0A7Y2K0W6)
  1,6-anhydro-N-acetyl-beta-muramate + ATP + H2O = N-acetyl-D-muramate 6-phosphate + ADP + H(+) [RHEA:24952]
Member: N-acetylmuramic acid 6-phosphate etherase (EC 4.2.1.126). Genes: murQ (HGB41_18260, A0A7Y2K1G7)
  N-acetyl-D-muramate 6-phosphate + H2O = N-acetyl-D-glucosamine 6-phosphate + (R)-lactate [RHEA:26410]
Member: UDP-N-acetylmuramate L-alanyl-gamma-D-glutamyl-meso-2,6-diaminoheptanedioate ligase (EC 6.3.2.45). Genes: mpl (HGB41_08720, A0A7Y2NYR1)
  UDP-N-acetyl-alpha-D-muramate + L-alanyl-gamma-D-glutamyl-meso-2,6-diaminopimelate + ATP = UDP-N-acetyl-alpha-D-muramoyl-L-alanyl-gamma-D-glutamyl-meso-2,6-diaminopimelate + ADP + phosphate + H(+) [RHEA:29563]
